RETSAT
Organism: Homo sapiens
Evidence: text mining, prediction, high-throughput screens or automatic expansion of pathway diagrams; not curated as such by hand
Identifier: Q6NUM9
Protein name: All-trans-retinol 13,14-reductase

Text-mined or predicted regulation:
- Transcription factors without a cited paper, each regulates transcription of RETSAT: EGR1 [PAZAR, DoRothEA confidence D]; SREBF1 [JASPAR, ReMap, DoRothEA confidence C]; TAF1 [ENCODE-proximal]; THAP11 [ReMap, DoRothEA confidence D]